Ectoine biosynthesis in Methylophaga muralis

Class: Amine and polyamine biosynthesis. Proteins placed by automatic annotation (unreviewed entries).

Sub-pathway: L-ectoine from L-aspartate 4-semialdehyde
Step 1 of 3: diaminobutyrate--2-oxoglutarate transaminase (EC 2.6.1.76). Genes: ectB_2 (A9E74_02185, A0A1E3GPY4)
  L-2,4-diaminobutanoate + 2-oxoglutarate = L-aspartate 4-semialdehyde + L-glutamate [RHEA:11160]
Step 2 of 3: diaminobutyrate acetyltransferase (EC 2.3.1.178). Genes: ectA (A9E74_02184, A0A1E3GPX1)
  L-2,4-diaminobutanoate + acetyl-CoA = (2S)-4-acetamido-2-aminobutanoate + CoA + H(+) [RHEA:16901]
Step 3 of 3: ectoine synthase (EC 4.2.1.108). Genes: ectC (A9E74_02186, A0A1E3GRR2)
  (2S)-4-acetamido-2-aminobutanoate = L-ectoine + H2O [RHEA:17281]
